# porphyrin metabolic pathway

Organism: Canis lupus familiaris
Source: Rat Genome Database Pathway Ontology annotations
Evidence codes: ISO sequence orthology

Those metabolic reactions involved in the synthesis, utilization and/or degradation of porphyrins. Porphyrins represent a group of heterocyclic macrocycle organic compounds. Many are naturally occurring and one best example is the red blood cell heme pigment.

Genes annotated directly: ISO from SMPDB (14):
- PPOX (protoporphyrinogen oxidase)
- UROS (uroporphyrinogen III synthase)
- COX10 (cytochrome c oxidase assembly factor heme A:farnesyltransferase COX10)
- HMOX1 (heme oxygenase 1)
- FECH (ferrochelatase)
- ALAD (aminolevulinate dehydratase)
- COX15 (cytochrome c oxidase assembly homolog COX15)
- BLVRA (biliverdin reductase A)
- HMBS (hydroxymethylbilane synthase)
- LOC608550 (ferritin heavy chain-like)
- CPOX (coproporphyrinogen oxidase)
- ALAS1 (5'-aminolevulinate synthase 1)
- UROD (uroporphyrinogen decarboxylase)
- GUSB (glucuronidase beta)

Further genes annotated to more specific terms (3):
SLC25A38, ALAS2, TSPO

Identifier: PW:0002285
Parent terms: is a porphyrin and chlorophyll metabolic pathway
Child terms with annotated genes: heme metabolic pathway (12)
